A KEGG organism pathway
Organism: Kosakonia sp. MUSA4 (Prokaryotes > Bacteria > Enterobacteria > Kosakonia)
Genes are placed on KEGG's reference pathway by orthology. The organism may not use every step.

[Interactions and regulation (reference wiring, genes placed by orthology)]
- C0557_22730 [qseC] activates C0557_22725 [qseB], C0557_07025 [kdpE] and C0557_18835 [glrR] by phosphorylation.
- C0557_22725 [qseB] induces expression of C0557_15070 [flhD]/C0557_19380 [flhD]/C0557_19570 [flhD] and C0557_15065 [flhC]/C0557_19385 [flhC]/C0557_19565 [flhC].
- qseE activates C0557_18835 [glrR] by phosphorylation.
- C0557_19875 [luxS]/C0557_23090 [luxS] is linked to R-THMF (relation type not given).
- C0557_13060 [rpfF] is linked to C0557_13055 [gmr] via cis-2-Dodecenoic acid.
- C0557_24270 [crp] induces expression of C0557_00200 [zur].

[Genes]
- C0557_19875: S-ribosylhomocysteine lyase [K07173; EC 4.4.1.21]
- C0557_23090: S-ribosylhomocysteine lyase [K07173; EC 4.4.1.21]
- C0557_01115: RNA chaperone Hfq [K03666]
- C0557_13165: anthranilate synthase component I [K01657; EC 4.1.3.27]
- C0557_07255: 3-deoxy-7-phosphoheptulonate synthase [K01626; EC 2.5.1.54]
- C0557_10020: 3-deoxy-7-phosphoheptulonate synthase [K01626; EC 2.5.1.54]
- C0557_19050: 3-deoxy-7-phosphoheptulonate synthase [K01626; EC 2.5.1.54]
- C0557_22730: two-component system sensor histidine kinase QseC [K07645; EC 2.7.13.3]
- C0557_22725: two-component system response regulator QseB [K07666]
- qseE (C0557_18845): two component system sensor histidine kinase QseE/GlrK [K07711; EC 2.7.13.3]
- C0557_18835: two-component system response regulator GlrR [K07715]
- C0557_15070: flagellar transcriptional regulator FlhD [K02403]
- C0557_19380: transcriptional activator FlhD [K02403]
- C0557_19570: flagellar transcriptional regulator FlhD [K02403]
- C0557_15065: flagellar transcriptional regulator FlhC [K02402]
- C0557_19385: flagellar transcriptional regulator FlhC [K02402]
- C0557_19565: flagellar transcriptional regulator FlhC [K02402]
- C0557_07025: two-component system response regulator KdpE [K07667]
- C0557_15195: transcriptional regulator SdiA [K07782]
- C0557_23050: autoinducer-2 kinase [K11216; EC 2.7.1.189]
- C0557_23045: 3-hydroxy-5-phosphonooxypentane-2,4-dione thiolase [K08321; EC 2.3.1.245]
- C0557_23040: (4S)-4-hydroxy-5-phosphonooxypentane-2,3-dione isomerase [K11530; EC 5.3.1.32]
- C0557_13810: protein rhiA [K20268]
- C0557_12385: spermidine/putrescine ABC transporter substrate-binding protein [K02055]
- C0557_13735: ABC transporter substrate-binding protein [K02055]
- C0557_00375: spermidine/putrescine ABC transporter permease [K02053]
- C0557_12370: spermidine/putrescine ABC transporter permease [K02053]
- C0557_13745: ABC transporter permease [K02053]
- C0557_00370: ABC transporter permease [K02054]
- C0557_12375: spermidine/putrescine ABC transporter permease [K02054]
- C0557_13740: ABC transporter permease [K02054]
- C0557_12380: polyamine ABC transporter ATP-binding protein [K02052]
- C0557_13705: polyamine ABC transporter ATP-binding protein [K02052]
- C0557_04695: branched-chain amino acid ABC transporter substrate-binding protein [K01999]
- C0557_09560: ABC transporter substrate-binding protein [K01999]
- livk (C0557_24695): high-affinity branched-chain amino acid ABC transporter substrate-binding protein LivK [K01999]
- C0557_24710: branched-chain amino acid ABC transporter substrate-binding protein [K01999]
- C0557_04690: branched-chain amino acid ABC transporter permease [K01997]
- C0557_09565: branched-chain amino acid ABC transporter permease [K01997]
- C0557_24690: high-affinity branched-chain amino acid ABC transporter permease LivH [K01997]
- C0557_04685: branched-chain amino acid ABC transporter permease [K01998]
- C0557_09570: branched-chain amino acid ABC transporter permease [K01998]
- livM (C0557_24685): high-affinity branched-chain amino acid ABC transporter permease LivM [K01998]
- livG (C0557_04680): ABC transporter ATP-binding protein [K01995]
- C0557_09575: ABC transporter ATP-binding protein [K01995]
- livG (C0557_24680): high-affinity branched-chain amino acid ABC transporter ATP-binding protein LivG [K01995]
- C0557_04675: ABC transporter ATP-binding protein [K01996]
- C0557_09580: ABC transporter ATP-binding protein [K01996]
- C0557_24675: high-affinity branched-chain amino acid ABC transporter ATP-binding protein LivF [K01996]
- C0557_06025: pectate lyase [K01728; EC 4.2.2.2]
- C0557_15435: transcriptional regulator RcsA [K07781]
- C0557_13060: enoyl-CoA hydratase [K13816]
- C0557_13055: cyclic di-GMP phosphodiesterase [K14051; EC 3.1.4.52]
- C0557_14540: long-chain-fatty-acid--CoA ligase FadD [K01897; EC 6.2.1.3]
- C0557_24270: cAMP-activated global transcriptional regulator CRP [K10914]
- C0557_00200: transcriptional regulator Zur [K09823]
- ribA (C0557_13105): GTP cyclohydrolase II [K01497; EC 3.5.4.25]
- C0557_05060: bifunctional diaminohydroxyphosphoribosylaminopyrimidine deaminase/5-amino-6-(5-phosphoribosylamino)uracil reductase RibD [K11752; EC 3.5.4.26, 1.1.1.193]
- C0557_12300: hypothetical protein [K09936]
- C0557_12810: transporter [K18139]
- C0557_15735: RND transporter [K18139]
- C0557_16140: multidrug RND transporter [K18139]
- C0557_19350: RND transporter [K18139]
- C0557_20380: transporter [K18139]
- C0557_08495: oligopeptide ABC transporter substrate-binding protein OppA [K15580]
- C0557_12945: oligopeptide ABC transporter substrate-binding protein OppA [K15580]
- C0557_13280: oligopeptide ABC transporter substrate-binding protein OppA [K15580]
- C0557_13275: oligopeptide ABC transporter permease OppB [K15581]
- C0557_13270: oligopeptide ABC transporter permease OppC [K15582]
- oppD (C0557_13265): ABC transporter ATP-binding protein [K15583]
- C0557_13260: ABC transporter ATP-binding protein [K10823]
- C0557_03870: ABC transporter substrate-binding protein [K02035]
- C0557_04195: ABC transporter substrate-binding protein [K02035]
- C0557_06080: ABC transporter substrate-binding protein [K02035]
- C0557_06290: ABC transporter substrate-binding protein [K02035]
- C0557_12065: TIGR04028 family ABC transporter substrate-binding protein [K02035]
- C0557_16675: ABC transporter substrate-binding protein [K02035]
- C0557_18160: ABC transporter substrate-binding protein [K02035]
- C0557_20245: ABC transporter substrate-binding protein [K02035]
- C0557_25940: ABC transporter substrate-binding protein [K02035]
- C0557_03875: peptide ABC transporter [K02033]
- C0557_04200: ABC transporter permease [K02033]
- C0557_06060: ABC transporter permease [K02033]
- C0557_06285: peptide ABC transporter permease [K02033]
- C0557_12070: peptide ABC transporter permease [K02033]
- C0557_16670: ABC transporter permease [K02033]
- C0557_18155: ABC transporter permease [K02033]
- C0557_20250: peptide ABC transporter permease [K02033]
- C0557_25935: diguanylate cyclase [K02033]
- C0557_03880: diguanylate cyclase [K02034]
- C0557_04205: nickel ABC transporter permease [K02034]
- C0557_06065: nickel ABC transporter permease [K02034]
- C0557_06280: peptide ABC transporter permease [K02034]
- C0557_12075: ABC transporter permease [K02034]
- C0557_16665: ABC transporter permease [K02034]
- C0557_18150: ABC transporter permease [K02034]
- C0557_20255: D-ala-D-ala transporter subunit [K02034]
- C0557_25930: peptide ABC transporter permease [K02034]
- dppD (C0557_03860): dipeptide ABC transporter ATP-binding protein DppD [K02031]
- C0557_04210: ABC transporter ATP-binding protein [K02031]
- C0557_06070: methionine ABC transporter ATP-binding protein [K02031]
- C0557_06275: peptide ABC transporter ATP-binding protein [K02031]
- C0557_12080: ABC transporter ATP-binding protein [K02031]
- C0557_16660: peptide ABC transporter ATP-binding protein [K02031]
- dppD (C0557_18140): dipeptide ABC transporter ATP-binding protein DppD [K02031]
- C0557_20260: ABC transporter ATP-binding protein [K02031]
- C0557_25925: dipeptide/oligopeptide/nickel ABC transporter ATP-binding protein [K02031]
- C0557_03865: oligopeptide ABC transporter ATP-binding protein [K02032]
- C0557_04215: ABC transporter ATP-binding protein [K02032]
- C0557_06075: ABC transporter ATP-binding protein [K02032]
- C0557_06270: ABC transporter ATP-binding protein [K02032]
- C0557_16655: ABC transporter ATP-binding protein [K02032]
- C0557_18145: dipeptide/oligopeptide/nickel ABC transporter ATP-binding protein [K02032]
- C0557_20265: ABC transporter ATP-binding protein [K02032]
- C0557_25920: peptide ABC transporter substrate-binding protein [K02032]
- C0557_26170: membrane protein insertase YidC [K03217]
- C0557_27585: protein translocase subunit SecE [K03073]
- C0557_23430: preprotein translocase subunit SecG [K03075]
- C0557_23980: protein translocase subunit SecY [K03076]
- C0557_04935: preprotein translocase subunit YajC [K03210]
- C0557_03150: preprotein translocase subunit SecA [K03070; EC 7.4.2.8]
- C0557_24740: signal recognition particle-docking protein FtsY [K03110]
- C0557_25540: protein-export chaperone SecB [K03071]
- C0557_19230: signal recognition particle protein [K03106; EC 3.6.5.4]

Name of this pathway: Quorum sensing - Kosakonia sp. MUSA4
KEGG pathway kou02024
Class: Cellular Processes > Cellular community - prokaryotes
